Organism: Brucella neotomae 5K33. Proteins placed by automatic annotation (unreviewed entries).

Member: 4-hydroxybenzoate polyprenyltransferase (EC 2.5.1.39). Genes: ubiA (BANG_00734, A0A7U8K8K1)
  all-trans-octaprenyl diphosphate + 4-hydroxybenzoate = 4-hydroxy-3-(all-trans-octaprenyl)benzoate + diphosphate [RHEA:27782]
Member: 2-methoxy-6-polyprenyl-1,4-benzoquinol methylase (EC 2.1.1.201); demethylmenaquinone methyltransferase (EC 2.1.1.163). Genes: ubiE (BANG_01923, A0A7U8K5A1)
  a 2-methoxy-6-(all-trans-polyprenyl)benzene-1,4-diol + S-adenosyl-L-methionine = a 5-methoxy-2-methyl-3-(all-trans-polyprenyl)benzene-1,4-diol + S-adenosyl-L-homocysteine + H(+) [RHEA:28286]
  a 2-demethylmenaquinol + S-adenosyl-L-methionine = a menaquinol + S-adenosyl-L-homocysteine + H(+) [RHEA:42640]
Member: 3-demethylubiquinol 3-O-methyltransferase (EC 2.1.1.64); 2-polyprenyl-6-hydroxyphenol methylase (EC 2.1.1.222). Genes: ubiG (BANG_00010, A0A7U8K903)
  a 3-demethylubiquinol + S-adenosyl-L-methionine = a ubiquinol + S-adenosyl-L-homocysteine + H(+) [RHEA:44380]
  a 3-(all-trans-polyprenyl)benzene-1,2-diol + S-adenosyl-L-methionine = a 2-methoxy-6-(all-trans-polyprenyl)phenol + S-adenosyl-L-homocysteine + H(+) [RHEA:31411]
Other members. Genes: BANG_01924 (A0A7U8K540), ubiU (BANG_02658, A0A7U8K6N6), BANG_00034 (A0A7U8PVL3), BANG_02392 (A0A7U8PW30)

Pathway: ubiquinone biosynthesis (cofactor biosynthesis) in Brucella neotomae 5K33.
